Bacterial chemotaxis - Campylobacter iguaniorum
KEGG pathway caj02030
Organism: Campylobacter iguaniorum (Prokaryotes > Bacteria > Campylobacterota > Campylobacter)
The steps and any description are KEGG's general ones. This genome's genes are matched to them by orthology.
Class: Cellular Processes > Cell motility

[Interactions and regulation (reference wiring, genes placed by orthology)]
- cheA activates cheY, cheB' and cheV by phosphorylation.
- cheB' activates and inhibits CIG1485E_1570 [mcp] group (CIG1485E_1570 [mcp], CIG1485E_0112 [mcp], CIG1485E_0122 [mcp], CIG1485E_0613 [mcp], CIG1485E_1593 [mcp]) by demethylation.
- CIG1485E_1570 [mcp] group activates the complex of cheW + cheA.
- cheY acts indirectly on the complex of fliN/fliY + fliM + fliG.
- The complex of fliN/fliY + fliM + fliG acts indirectly on the complex of motA + motB/CIG1485E_0660 [motB].
- cheR activates and inhibits CIG1485E_1570 [mcp] group by methylation.
- fliN/fliY inhibits cheY by dephosphorylation.

[Genes]
- CIG1485E_1570: NIT sensor-containing MCP-domain signal transduction protein [K03406]
- CIG1485E_0112: 4HB_MCP sensor-containing MCP-domain signal transduction protein [K03406]
- CIG1485E_0122: Cache sensor-containing MCP-domain signal transduction protein [K03406]
- CIG1485E_0613: MCP-domain signal transduction protein (DUF3365 domain) [K03406]
- CIG1485E_1593: Cache sensor-containing MCP-domain signal transduction protein [K03406]
- cheA (CIG1485E_0345): chemotaxis sensory histidine kinase [K03407; EC 2.7.13.3]
- cheW (CIG1485E_0346): purine-binding chemotaxis protein CheW [K03408]
- cheY (CIG1485E_1361): chemotaxis regulatory protein [K03413]
- cheB' (CIG1485E_1070): MCP protein-glutamate methylesterase [K03412; EC 3.1.1.61, 3.5.1.44]
- cheV (CIG1485E_0344): chemotaxis signal transduction protein CheV [K03415]
- cheR (CIG1485E_1071): MCP protein methyltransferase [K00575; EC 2.1.1.80]
- fliG (CIG1485E_0280): flagellar motor switch protein [K02410]
- fliM (CIG1485E_1462): flagellar motor switch protein [K02416]
- fliN (CIG1485E_0415): flagellar motor switch protein [K02417]
- fliY (CIG1485E_1463): flagellar motor switch protein [K02417]
- motA (CIG1485E_0245): flagellar motor protein [K02556]
- motB (CIG1485E_0246): flagellar motor protein [K02557]
- CIG1485E_0660: hypothetical protein (OmpA/MotB domain) [K02557]
